# Arginine biosynthesis - Bacillus caldolyticus
KEGG pathway bcal00220
Organism: Bacillus caldolyticus (Prokaryotes > Bacteria > Bacilli > Geobacillus)
Projected from a reference pathway through KEGG orthologs, so not all of it need apply to this organism.
Class: Metabolism > Amino acid metabolism

## Ornithine biosynthesis, glutamate => ornithine (module M00028, complete in this genome)
1. L-Glutamate => N-Acetyl-L-glutamate. Acetyl-CoA + L-Glutamate <=> CoA + N-Acetyl-L-glutamate (R00259, EC 2.3.1.1). Catalysed by glutamate N-acetyltransferase / amino-acid N-acetyltransferase: CWI35_06235.
2. N-Acetyl-L-glutamate => N-Acetyl-L-glutamate 5-phosphate. ATP + N-Acetyl-L-glutamate <=> ADP + N-Acetyl-L-glutamate 5-phosphate (R02649, EC 2.7.2.8). Catalysed by acetylglutamate kinase: argB (CWI35_06230).
3. N-Acetyl-L-glutamate 5-phosphate => N-Acetyl-L-glutamate 5-semialdehyde. N-Acetyl-L-glutamate 5-semialdehyde + Orthophosphate + NADP+ <=> N-Acetyl-L-glutamate 5-phosphate + NADPH + H+ (R03443, EC 1.2.1.38). Catalysed by N-acetyl-gamma-glutamyl-phosphate reductase: CWI35_06240.
4. N-Acetyl-L-glutamate 5-semialdehyde => N-Acetylornithine. N-Acetylornithine + 2-Oxoglutarate <=> N-Acetyl-L-glutamate 5-semialdehyde + L-Glutamate (R02283, EC 2.6.1.11). Catalysed by acetylornithine/N-succinyldiaminopimelate aminotransferase: CWI35_06225.
5. N-Acetylornithine <=> L-Ornithine. N-Acetylornithine + L-Glutamate <=> L-Ornithine + N-Acetyl-L-glutamate (R02282, EC 2.3.1.35). Catalysed by glutamate N-acetyltransferase / amino-acid N-acetyltransferase: CWI35_06235.

## Arginine biosynthesis, ornithine => arginine (module M00844, complete in this genome)
1. Carbamoyl phosphate + L-Ornithine => L-Citrulline. Carbamoyl phosphate + L-Ornithine <=> Orthophosphate + L-Citrulline (R01398, EC 2.1.3.3). Catalysed by ornithine carbamoyltransferase: argF (CWI35_06210).
2. L-Citrulline + L-Aspartate => N-(L-Arginino)succinate. ATP + L-Citrulline + L-Aspartate <=> AMP + Diphosphate + N-(L-Arginino)succinate (R01954, EC 6.3.4.5). Catalysed by argininosuccinate synthase: CWI35_14420.
3. N-(L-Arginino)succinate => L-Arginine + Fumarate. N-(L-Arginino)succinate <=> Fumarate + L-Arginine (R01086, EC 4.3.2.1). Catalysed by argininosuccinate lyase: argH (CWI35_14425).

## Ornithine-ammonia cycle (module M00978, partly present)
1. Ammonia => L-Glutamine. ATP + L-Glutamate + Ammonia <=> ADP + Orthophosphate + L-Glutamine (R00253, EC 6.3.1.2). Catalysed by glutamine synthetase: glnA (CWI35_01925), glnA (CWI35_03585).
2. L-Glutamine => Carbamoyl phosphate. 2 ATP + L-Glutamine + HCO3- + H2O <=> 2 ADP + Orthophosphate + L-Glutamate + Carbamoyl phosphate (R00575, EC 6.3.5.5). Catalysed by carbamoyl-phosphate synthase large subunit: CWI35_12305, CWI35_04495, CWI35_06215; carbamoyl-phosphate synthase small subunit: CWI35_04500, CWI35_06220.
3. Carbamoyl phosphate => L-Citrulline. Reaction R01398 (argF), as in step 1 of module M00844.
4. L-Citrulline => N-(L-Arginino)succinate. Reaction R01954 (CWI35_14420), as in step 2 of module M00844.
5. N-(L-Arginino)succinate => L-Arginine. Reaction R01086 (argH), as in step 3 of module M00844.
6. L-Arginine => CO2 + Ammonia. Reaction R13308. No gene is listed for this step.

## Further reactions
  L-Arginine => L-Ornithine + Urea. L-Arginine + H2O <=> L-Ornithine + Urea (R00551, EC 3.5.3.1). Catalysed by arginase: rocF (CWI35_09605).
  L-Glutamate <=> Ammonia. L-Glutamate + NAD+ + H2O <=> 2-Oxoglutarate + Ammonia + NADH + H+ (R00243, EC 1.4.1.2). Catalysed by glutamate dehydrogenase: CWI35_09435, CWI35_17235.
  L-Arginine <=> L-Citrulline. 2 L-Arginine + 3 Reduced flavodoxin + 4 Oxygen <=> 2 L-Citrulline + 2 Nitric oxide + 3 Oxidized flavodoxin + 4 H2O (R11711, EC 1.14.14.47). Catalysed by nitric-oxide synthase, bacterial: CWI35_01730.
  L-Glutamine => Ammonia. L-Glutamine + H2O <=> L-Glutamate + Ammonia (R00256, EC 3.5.1.2, 6.3.5.5). Catalysed by glutaminase: glsA (CWI35_17830); carbamoyl-phosphate synthase large subunit: CWI35_12305, CWI35_04495, CWI35_06215; carbamoyl-phosphate synthase small subunit: CWI35_04500, CWI35_06220; phosphoribosylformylglycinamidine synthase subunit PurQ / glutaminase: CWI35_08905.
  Urea => Ammonia + HCO3-. Urea + 2 H2O <=> HCO3- + 2 Ammonia (R13420, EC 3.5.1.5). Catalysed by urease subunit alpha: ureC (CWI35_00680); urease subunit beta: CWI35_00675; urease subunit gamma: ureA (CWI35_00670).
  2-Oxoglutarate => L-Glutamate. L-Aspartate + 2-Oxoglutarate <=> Oxaloacetate + L-Glutamate (R00355, EC 2.6.1.1). Catalysed by aspartate aminotransferase: CWI35_17575.

## Modules complete in this genome
  Ornithine biosynthesis, glutamate => ornithine (M00028)
  Arginine biosynthesis, ornithine => arginine (M00844)
